Cell wall biosynthesis in Brevibacillus agri BAB 2500
Subsystem of AGORA2 Brevibacillus agri BAB 2500, a genome-scale metabolic model of Brevibacillus agri BAB 2500, version 2.01. It holds 54 reactions and 35 genes.

reaction | equation | compartment | EC | gene rule | PMID
R07384 | CMP + 2 H+ + Plasmenylethanolamine <-> 1-Alkenyl-2-acylglycerol + CDP-ethanolamine(1-) | cytosol | - | g.25856.CDS.3622 | -
CDP-glycerol polyglycerophosphate glycerophosphotransferase | N-Acetyl-beta-D-mannosaminyl-1,4-N-acetyl-D- glucosaminyldiphosphoundecaprenol + 45 CDPglycerol <-> 45 CMP + 45 H+ + Prenol-45n teichoic acid | cytosol | - | - | -
D-alanine-polyphosphoribitol ligase | 45 D-alanine + 45 ATP + Prenol-45n teichoic acid -> 45 AMP + 45 H2O + 45 Diphosphate + Prenol-45n teichoic acid-alanine substituted | cytosol | - | - | -
Teichoic acid D-alanine substituted export | Peptidoglycan polymer (n-1 subunits) + Prenol-45n teichoic acid-alanine substituted <-> glycerol teichoic acid (n=45), linked, D-ala substituted + Undecaprenyl phosphate | cytosol | - | - | -
UDP-N-acetylglucosamine:undecaprenylphosphate N-acetylglucosamine -1-phosphate transferase | UDP-N-acetyl-alpha-D-glucosamine(2-) + Undecaprenyl phosphate -> UMP + Undecaprenyl diphospho N-acetyl-glucosamine | cytosol | 2.7.8.33 | g.25856.CDS.2310 or g.25856.CDS.5369 or g.25856.CDS.2086 or g.25856.CDS.5275 | -
Minor teichoic acid synthesis (n=30) | H2O + 30 UDP-N-acetyl-D-galactosamine(2-) + 30 UDPglucose <-> minor teichoic acid (acetylgalactosamine glucose phosphate, n=30) + 30 UDP + 30 UMP | cytosol | - | - | -
phospho-N-acetylmuramoyl-pentapeptide-transferase (gamma-glutamate) | UDP-N-acetylmuramoyl-L-alanyl-gamma-D-glutamyl-L-lysyl-D-alanyl-D-alanine + Undecaprenyl phosphate -> Undecaprenyl-diphospho-N-acetylmuramoyl-L-alanyl-gamma-D-glutamyl-L-lysyl-D-alanyl-D-alanine + UMP | cytosol | 2.7.8.13 | g.25856.CDS.3622 | -
UDP-N-acetylglucosamine-N-acetylmuramyl-(pentapeptide)pyrophosphoryl-undecaprenol N-acetylglucosamine transferase | Undecaprenyl-diphospho-N-acetylmuramoyl-L-alanyl-gamma-D-glutamyl-L-lysyl-D-alanyl-D-alanine + UDP-N-acetyl-alpha-D-glucosamine(2-) -> H+ + Undecaprenyl-diphospho-N-acetylmuramoyl-(N-acetylglucosamine)-L-alanyl-gamma-D-glutamyl-L-lysyl-D-alanyl-D-alanine + UDP | cytosol | 2.4.1.227 | g.25856.CDS.3074 or g.25856.CDS.168 | -
glutamine synthetase (uaaGgla) | ATP + Ammonium + Undecaprenyl-diphospho-N-acetylmuramoyl-(N-acetylglucosamine)-L-alanyl-gamma-D-glutamyl-L-lysyl-D-alanyl-D-alanine -> ADP + H+ + phosphate + Undecaprenyl-diphospho-N-acetylmuramoyl-(N-acetylglucosamine)-L-alanyl-D-isoglutaminyl-L-lysyl-D-alanyl-D-alanine | cytosol | 6.3.1.2 | g.25856.CDS.4901 or g.25856.CDS.4533 | -
phospho-N-acetylmuramoyl-pentapeptide-transferase (meso-2,6-diaminopimelate) | Undecaprenyl phosphate + UDP-N-acetylmuramoyl-L-alanyl-D-glutamyl-meso-2,6-diaminopimeloyl-D-alanyl-D-alanine -> Undecaprenyl-diphospho-N-acetylmuramoyl-L-alanyl-D-glutamyl-meso-2,6-diaminopimeloyl-D-alanyl-D-alanine + UMP | cytosol | 2.7.8.13 | g.25856.CDS.3622 | -
UDP-N-acetylglucosamine-N-acetylmuramyl-(pentapeptide)pyrophosphoryl-undecaprenol N-acetylglucosamine transferase | UDP-N-acetyl-alpha-D-glucosamine(2-) + Undecaprenyl-diphospho-N-acetylmuramoyl-L-alanyl-D-glutamyl-meso-2,6-diaminopimeloyl-D-alanyl-D-alanine -> H+ + Undecaprenyl-diphospho-N-acetylmuramoyl-(N-acetylglucosamine)-L-ala-D-glu-meso-2,6-diaminopimeloyl-D-ala-D-ala + UDP | cytosol | 2.4.1.227 | g.25856.CDS.168 or g.25856.CDS.3074 | -
glutamine synthetase (uaagmda) | ATP + Ammonium + Undecaprenyl-diphospho-N-acetylmuramoyl-(N-acetylglucosamine)-L-ala-D-glu-meso-2,6-diaminopimeloyl-D-ala-D-ala -> ADP + H+ + phosphate + Undecaprenyl-diphospho-N-acetylmuramoyl-(N-acetylglucosamine)-L-alanyl-D-glutaminyl-meso-2,6-diaminopimeloyl-D-alanyl-D-alanine | cytosol | 6.3.1.2 | g.25856.CDS.4901 or g.25856.CDS.4533 | -
Peptidoglycan subunit synthesis | Peptidoglycan polymer (n-1 subunits) + H+ + Undecaprenyl-diphospho-N-acetylmuramoyl-(N-acetylglucosamine)-L-ala-D-glu-meso-2,6-diaminopimeloyl-D-ala-D-ala -> Peptidoglycan polymer (n subunits) + CO2 + Undecaprenyl diphosphate | cytosol | - | g.25856.CDS.2516 or g.25856.CDS.860 or g.25856.CDS.5196 or g.25856.CDS.3419 or g.25856.CDS.60 | -
undecaprenyl-diphosphatase | H2O + Undecaprenyl diphosphate -> H+ + phosphate + Undecaprenyl phosphate | cytosol | 3.6.1.27 | g.25856.CDS.1096 or g.25856.CDS.3699 | -
Teichoic acid glucose substituted export | Peptidoglycan polymer (n-1 subunits) + Prenol-45n teichoic acid-glucose substituted <-> glycerol teichoic acid (n=45), linked, glucose substituted + Undecaprenyl phosphate | cytosol | - | - | -
Teichoic acid unsubstituted export | Peptidoglycan polymer (n-1 subunits) + Prenol-45n teichoic acid <-> glycerol teichoic acid (n=45), linked, unsubstituted + Undecaprenyl phosphate | cytosol | - | - | -
Polyglycerol-phosphate alpha-glucosyltransferase | Prenol-45n teichoic acid + 45 UDPglucose <-> 45 H+ + Prenol-45n teichoic acid-glucose substituted + 45 UDP | cytosol | - | - | -
Ethanolamine ammonia-lyase | Ethanolamine -> Acetaldehyde + Ammonium | cytosol | 4.3.1.7 | ((g.25856.CDS.390 or g.25856.CDS.4049)) or ((g.25856.CDS.4554 or g.25856.CDS.53)) or ((g.25856.CDS.4005)) | -
glucosamine-1-phosphate N-acetyltransferase | Acetyl-CoA + D-Glucosamine 1-phosphate -> N-Acetyl-D-glucosamine 1-phosphate + CoA + H+ | cytosol | 2.3.1.157 | 1246477.3.1185_5_4.peg or 1246477.3.2683_5_4.peg | -
glutamine synthetase (uaaAgld) | ATP + Ammonium + Undecaprenyl-diphospho-N-acetylmuramoyl-(N-acetylglucosamine)-L-alanyl-D-glutamyl-L-lysyl-D-alanyl-D-alanine -> ADP + H+ + phosphate + Undecaprenyl-diphospho-N-acetylmuramoyl-(N-acetylglucosamine)-L-alanyl-D-glutaminyl-L-lysyl-D-alanyl-D-alanine | cytosol | 6.3.1.2 | g.25856.CDS.4901 or g.25856.CDS.4533 | -
3-hydroxybutyryl-CoA dehydrogenase | 3-hydroxyadipyl-CoA + NAD+ -> 2 H+ + NADH + 3-Oxoadipyl-CoA | cytosol | 1.1.1.157 | - | -
Hexadecanoyl(palmitoyl)-glycerol-3-phosphate O-acyltransferase | Glycerol 3-phosphate + fa6coa,Iso-C16:0 CoA Isohexadecanoyl-CoA <-> 1-hexadecanoyl-sn-glycerol 3-phosphate + CoA | cytosol | - | (g.25856.CDS.2033) and (g.25856.CDS.4067) | -
isoheptadecanoyl-UDP-glucosyltransferase (monoglucosyl) | 1,2-Diisoheptadecanoyl-sn-glycerol + UDPglucose <-> H+ + Monoglucosyl-1,2 diisoheptadecanoylglycerol + UDP | cytosol | - | - | -
isoheptadecanoyl-UDP-glucosyltransferase (diglucosyl) | Monoglucosyl-1,2 diisoheptadecanoylglycerol + UDPglucose <-> Diglucosyl-1,2 diisoheptadecanoylglycerol + H+ + UDP | cytosol | - | - | -
isoheptadecanoyl-lipoteichoic acid synthesis (n=24), linked, unsubstituted | 24 CDPglycerol + Diglucosyl-1,2 diisoheptadecanoylglycerol <-> 24 CMP + 24 H+ + Isoheptadecanoyllipoteichoic acid (n=24), linked, unsubstituted | cytosol | 2.7.8.12 | - | -
Isoheptadecanoyl-lipoteichoic acid synthesis n=24 linked glucose substituted | Isoheptadecanoyllipoteichoic acid (n=24), linked, unsubstituted + 24 UDPglucose <-> 24 H+ + Isoheptadecanoyllipoteichoic acid (n=24), linked, glucose substituted + 24 UDP | cytosol | - | - | -
Isoheptadecanoyl-lipoteichoic acid synthesis n=24 unlinked D-alanine substituted | 24 D-alanine + 24 ATP + Isoheptadecanoyllipoteichoic acid (n=24), linked, unsubstituted -> 24 AMP + 24 H2O + Isoheptadecanoyllipoteichoic acid (n=24), linked, D-alanine substituted + 24 Diphosphate | cytosol | - | - | -
isoheptadecanoyl-lipoteichoic acid synthesis (n=24), linked, N-acetylglucosamine substituted | Isoheptadecanoyllipoteichoic acid (n=24), linked, unsubstituted + 24 UDP-N-acetyl-alpha-D-glucosamine(2-) <-> 24 H+ + Isoheptadecanoyllipoteichoic acid (n=24), linked, N-acetyl-D-glucosamine + 24 UDP | cytosol | 2.7.8.- | g.25856.CDS.2310 or g.25856.CDS.2086 or g.25856.CDS.5369 or g.25856.CDS.5275 | -
phosphoglucosamine mutase | D-Glucosamine 1-phosphate <-> D-Glucosamine 6-phosphate | cytosol | 5.4.2.10 | 1246477.3.3149_3.peg or 1246477.3.3742_3.peg | -
Stearoyl-glycerol-3-phosphate O-acyltransferase | Glycerol 3-phosphate + Stearoyl-CoA (n-C18:0CoA) -> 1-octadecanoyl-sn-glycerol 3-phosphate + CoA | cytosol | - | (g.25856.CDS.4067) and (g.25856.CDS.2033) | -
Stearoyl-UDP-glucosyltransferase monoglucosyl | 1,2-Diacyl-sn-glycerol (dioctadecanoyl, n-C18:0) + UDPglucose -> H+ + Monoglucosyl-1,2 distearoylglycerol + UDP | cytosol | - | - | -
Stearoyl-UDP-glucosyltransferase diglucosyl | Monoglucosyl-1,2 distearoylglycerol + UDPglucose -> Diglucosyl-1,2 distearoylglycerol + H+ + UDP | cytosol | - | - | -
stearoyl-lipoteichoic acid synthesis (n=24), linked, unsubstituted | 24 CDPglycerol + Diglucosyl-1,2 distearoylglycerol <-> 24 CMP + 24 H+ + Stearoyllipoteichoic acid (n=24), linked, unsubstituted | cytosol | 2.7.8.12 | - | -
Stearoyl-lipoteichoic acsd synthesis n=24 linked glucose substituted | Stearoyllipoteichoic acid (n=24), linked, unsubstituted + 24 UDPglucose <-> 24 H+ + Stearoyllipoteichoic acid (n=24), linked, glucose substituted + 24 UDP | cytosol | - | - | -
Stearoyl-lipoteichoic acid synthesis n=24 unlinked D-alanine substituted | 24 D-alanine + 24 ATP + Stearoyllipoteichoic acid (n=24), linked, unsubstituted -> 24 AMP + 24 H2O + 24 Diphosphate + Stearoyllipoteichoic acid (n=24), linked, D-alanine substituted | cytosol | - | - | -
stearoyl-lipoteichoic acid synthesis (n=24), linked, N-acetylglucosamine substituted | Stearoyllipoteichoic acid (n=24), linked, unsubstituted + 24 UDP-N-acetyl-alpha-D-glucosamine(2-) <-> 24 H+ + Stearoyllipoteichoic acid (n=24), linked, N-acetyl-D-glucosamine + 24 UDP | cytosol | 2.7.8.- | g.25856.CDS.2086 or g.25856.CDS.5369 or g.25856.CDS.5275 or g.25856.CDS.2310 | -
Tetradecanoyl-CoA(myristoyl)-glycerol-3-phosphate O-acyltransferase | Glycerol 3-phosphate + Tetradecanoyl-CoA (n-C14:0CoA) <-> 1-tetradecanoyl-sn-glycerol 3-phosphate + CoA | cytosol | - | (g.25856.CDS.2033) and (g.25856.CDS.4067) | -
anteisoheptadecanoyl-lipoteichoic acid synthesis (n=24), linked, unsubstituted | 24 CDPglycerol + Diglucosyl-1,2 dianteisoheptadecanoylglycerol <-> Anteisoheptadecanoyllipoteichoic acid (n=24), linked, unsubstituted + 24 CMP + 24 H+ | cytosol | 2.7.8.12 | - | -
Anteisoheptadecanoyl-lipoteichoic acid synthesis n=24 linked glucose substituted | Anteisoheptadecanoyllipoteichoic acid (n=24), linked, unsubstituted + 24 UDPglucose <-> Anteisoheptadecanoyllipoteichoic acid (n=24), linked, glucose substituted + 24 H+ + 24 UDP | cytosol | - | - | -
Anteisoheptadecanoyl-lipoteichoic acid synthesis n=24 unlinked D-alanine substituted | Anteisoheptadecanoyllipoteichoic acid (n=24), linked, unsubstituted + 24 D-alanine + 24 ATP -> Anteisoheptadecanoyllipoteichoic acid (n=24), linked, D-alanine substituted + 24 AMP + 24 H2O + 24 Diphosphate | cytosol | - | - | -
anteisoheptadecanoyl-lipoteichoic acid synthesis (n=24), linked, N-acetylglucosamine substituted | Anteisoheptadecanoyllipoteichoic acid (n=24), linked, unsubstituted + 24 UDP-N-acetyl-alpha-D-glucosamine(2-) <-> Anteisoheptadecanoyllipoteichoic acid (n=24), linked, N-acetyl-D-glucosamine + 24 H+ + 24 UDP | cytosol | 2.7.8.- | g.25856.CDS.5275 or g.25856.CDS.5369 or g.25856.CDS.2086 or g.25856.CDS.2310 | -
myristoyl-lipoteichoic acid synthesis (n=24), linked, N-acetylglucosamine substituted | Myristoyllipoteichoic acid (n=24), linked, unsubstituted + 24 UDP-N-acetyl-alpha-D-glucosamine(2-) <-> 24 H+ + Myristoyllipoteichoic acid (n=24), linked, N-acetyl-D-glucosamine + 24 UDP | cytosol | 2.7.8.- | g.25856.CDS.5369 or g.25856.CDS.2086 or g.25856.CDS.5275 or g.25856.CDS.2310 | -
palmitoyl-lipoteichoic acid synthesis (n=24), linked, N-acetylglucosamine substituted | Palmitoyllipoteichoic acid (n=24), linked, unsubstituted + 24 UDP-N-acetyl-alpha-D-glucosamine(2-) <-> 24 H+ + Palmitoyllipoteichoic acid (n=24), linked, N-acetyl-D-glucosamine + 24 UDP | cytosol | 2.7.8.- | g.25856.CDS.2086 or g.25856.CDS.5369 or g.25856.CDS.5275 or g.25856.CDS.2310 | -
anteisopentadecanoyl-lipoteichoic acid synthesis (n=24), linked, N-acetylglucosamine substituted | Anteisopentadecanoyllipoteichoic acid (n=24), linked, unsubstituted + 24 UDP-N-acetyl-alpha-D-glucosamine(2-) <-> Anteisopentadecanoyllipoteichoic acid (n=24), linked, N-acetyl-D-glucosamine + 24 H+ + 24 UDP | cytosol | 2.7.8.- | g.25856.CDS.2310 or g.25856.CDS.2086 or g.25856.CDS.5369 or g.25856.CDS.5275 | -
isotetradecanoyl-lipoteichoic acid synthesis (n=24), linked, N-acetylglucosamine substituted | Isotetradecanoyllipoteichoic acid (n=24), linked, unsubstituted + 24 UDP-N-acetyl-alpha-D-glucosamine(2-) <-> 24 H+ + Isotetradecanoyllipoteichoic acid (n=24), linked, N-acetyl-D-glucosamine + 24 UDP | cytosol | 2.7.8.- | g.25856.CDS.2310 or g.25856.CDS.5369 or g.25856.CDS.2086 or g.25856.CDS.5275 | -
isopentadecanoyl-lipoteichoic acid synthesis (n=24), linked, N-acetylglucosamine substituted | Isopentadecanoyllipoteichoic acid (n=24), linked, unsubstituted + 24 UDP-N-acetyl-alpha-D-glucosamine(2-) <-> 24 H+ + Isopentadecanoyllipoteichoic acid (n=24), linked, N-acetyl-D-glucosamine + 24 UDP | cytosol | 2.7.8.- | g.25856.CDS.2310 or g.25856.CDS.5275 or g.25856.CDS.5369 or g.25856.CDS.2086 | -
isohexadecanoyl-lipoteichoic acid synthesis (n=24), linked, N-acetylglucosamine substituted | Isohexadecanoyllipoteichoic acid (n=24), linked, unsubstituted + 24 UDP-N-acetyl-alpha-D-glucosamine(2-) <-> 24 H+ + Isohexadecanoyllipoteichoic acid (n=24), linked, N-acetyl-D-glucosamine + 24 UDP | cytosol | 2.7.8.- | g.25856.CDS.2310 or g.25856.CDS.2086 or g.25856.CDS.5369 or g.25856.CDS.5275 | -
UDP-N-acetylenolpyruvoylglucosamine reductase | H+ + NADPH + UDP-N-acetyl-3-O-(1-carboxyvinyl)-D-glucosamine -> NADP+ + UDP-N-acetylmuramate | cytosol | 1.1.1.158 | g.25856.CDS.3489 | -
UDP-N-acetylmuramoyl-L-alanine synthetase | L-alanine + ATP + UDP-N-acetylmuramate -> ADP + H+ + phosphate + UDP-N-acetylmuramoyl-L-alanine | cytosol | 6.3.2.8 | g.25856.CDS.299 | -
UDP-N-acetylmuramoyl-L-alanyl-D-glutamate synthetase | ATP + D-Glutamate + UDP-N-acetylmuramoyl-L-alanine -> ADP + H+ + phosphate + UDP-N-acetylmuramoyl-L-alanyl-D-glutamate | cytosol | 6.3.2.9 | g.25856.CDS.3785 | -
UDP-N-acetylmuramoyl-L-alanyl-D-glutamyl-meso-2,6-diaminopimelate synthetase | meso-2,6-Diaminoheptanedioate + ATP + UDP-N-acetylmuramoyl-L-alanyl-D-glutamate -> ADP + H+ + phosphate + UDP-N-acetylmuramoyl-L-alanyl-D-gamma-glutamyl-meso-2,6-diaminopimelate | cytosol | 6.3.2.13 | g.25856.CDS.3646 | -
UDP-N-acetylmuramoyl-L-alanyl-D-glutamyl-meso-2,6-diaminopimeloyl-D-alanyl-D-alanine synthetase | D-Alanyl-D-alanine + ATP + UDP-N-acetylmuramoyl-L-alanyl-D-gamma-glutamyl-meso-2,6-diaminopimelate -> ADP + H+ + phosphate + UDP-N-acetylmuramoyl-L-alanyl-D-glutamyl-meso-2,6-diaminopimeloyl-D-alanyl-D-alanine | cytosol | 6.3.2.15 | g.25856.CDS.3219 or g.25856.CDS.3354 | -
Undecaprenyl diphosphate synthase | Farnesyl diphosphate + 8 Isopentenyl diphosphate -> 8 Diphosphate + Undecaprenyl diphosphate | cytosol | 2.5.1.31 | g.25856.CDS.4994 | -
URFGTT | 2-Octaprenyl-6-methoxy-1,4-benzoquinone + S-Adenosyl-L-methionine -> 2-Octaprenyl-3-methyl-6-methoxy-1,4-benzoquinone + S-Adenosyl-L-homocysteine + H+ | cytosol | 2.1.1.- | 1246477.3.2620_13.peg | -